One subsystem of Gut microbiome atlas model msp_1648, a genome-scale metabolic model of Peptoniphilus senegalensis (metagenomic species pangenome msp_1648): 5 reactions.
The model file names no subsystems; reactions are grouped by the subsystem or pathway that their identifiers have in BiGG, VMH, KEGG or MetaCyc, so a group may be only a fragment of its pathway.

- H2O + GSH ⇌ L-Glutamate + Cys-Gly in the cytosol. glutathione hydralase (periplasmic) (EC 2.3.2.2, 3.4.11.4), no gene assigned.
- H2O + Cys-Gly ⇌ Glycine + L-Cysteine in the cytosol. membrane alanyl aminopeptidase (EC 3.4.11.2, 3.4.11.1, 3.4.11.23, 3.4.13.3), no gene assigned.
- GSH + L-Amino acid ⇌ Cys-Gly + (5-L-Glutamyl)-L-amino acid in the cytosol. (5-Glutamyl)-peptide:amino-acid 5-glutamyltransferase (EC 2.3.2.2), no gene assigned.
- H2O + 2'-Deoxyribonucleoside diphosphate + Tryparedoxin disulfide → 2 H+ + Ribonucleoside diphosphate + Tryparedoxin in the cytosol. 2'-deoxyribonucleoside-diphosphate:tryparedoxin-disulfide (EC 1.17.4.1), no gene assigned.
- TSH + Ribonucleoside diphosphate → H2O + TSST + 2'-Deoxyribonucleoside diphosphate in the cytosol. 2'-deoxyribonucleoside-diphosphate:trypanothione-disulfide (EC 1.17.4.1), no gene assigned.

Subsystem: Glutathione metabolism